Isopentenyl diphosphate biosynthesis via DXP pathway in Andreprevotia lacus DSM 23236

Class: Isoprenoid biosynthesis. Proteins placed by automatic annotation (unreviewed entries).

Sub-pathway: isopentenyl diphosphate from 1-deoxy-D-xylulose 5-phosphate
Step 1 of 6: 1-deoxy-D-xylulose-5-phosphate reductoisomerase (EC 1.1.1.267). Genes: dxr (SAMN02745857_01952, A0A1W1XLN9)
  2-C-methyl-D-erythritol 4-phosphate + NADP(+) = 1-deoxy-D-xylulose 5-phosphate + NADPH + H(+) [RHEA:13717]
Step 2 of 6: 2-C-methyl-D-erythritol 4-phosphate cytidylyltransferase (EC 2.7.7.60). Genes: ispD (SAMN02745857_03397, A0A1W1XXU5)
  2-C-methyl-D-erythritol 4-phosphate + CTP + H(+) = 4-CDP-2-C-methyl-D-erythritol + diphosphate [RHEA:13429]
Step 3 of 6: 4-(cytidine 5'-diphospho)-2-C-methyl-D-erythritol kinase (EC 2.7.1.148). Genes: ispE (SAMN02745857_02673, A0A1W1XSW3)
  4-CDP-2-C-methyl-D-erythritol + ATP = 4-CDP-2-C-methyl-D-erythritol 2-phosphate + ADP + H(+) [RHEA:18437]
Step 4 of 6: 2-C-methyl-D-erythritol 2,4-cyclodiphosphate synthase (EC 4.6.1.12). Genes: ispF (SAMN02745857_03396, A0A1W1XXS4)
  4-CDP-2-C-methyl-D-erythritol 2-phosphate = 2-C-methyl-D-erythritol 2,4-cyclic diphosphate + CMP [RHEA:23864]
Step 5 of 6: (E)-4-hydroxy-3-methylbut-2-enyl-diphosphate synthase (flavodoxin) (EC 1.17.7.3). Genes: ispG (SAMN02745857_01998, A0A1W1XLN4)
  (2E)-4-hydroxy-3-methylbut-2-enyl diphosphate + oxidized [flavodoxin] + H2O + 2 H(+) = 2-C-methyl-D-erythritol 2,4-cyclic diphosphate + reduced [flavodoxin] [RHEA:43604]
Step 6 of 6: 4-hydroxy-3-methylbut-2-enyl diphosphate reductase (EC 1.17.7.4). Genes: ispH (SAMN02745857_03149, A0A1W1XWD3)
  isopentenyl diphosphate + 2 oxidized [2Fe-2S]-[ferredoxin] + H2O = (2E)-4-hydroxy-3-methylbut-2-enyl diphosphate + 2 reduced [2Fe-2S]-[ferredoxin] + 2 H(+) [RHEA:24488]
  dimethylallyl diphosphate + 2 oxidized [2Fe-2S]-[ferredoxin] + H2O = (2E)-4-hydroxy-3-methylbut-2-enyl diphosphate + 2 reduced [2Fe-2S]-[ferredoxin] + 2 H(+) [RHEA:24825]
